Reactions with no subsystem in Lelliottia amnigena (part 3 of 4)
Subsystem of Lelliottia_amnigena_S18_bc18_testmultiplegenomes (TheMEMOLab/SalmonMicrobialGenomeAtlas_SMGA), a genome-scale metabolic model of Lelliottia amnigena. It holds 377 reactions and 344 genes.

- H2O + 2-Acyl-sn-glycero-3-phosphoglycerol (n-C16:0) <-> H+ + Hexadecanoate (n-C16:0) + Glycerophosphoglycerol in the cytosol. Lysophospholipase L2 2 acylglycerophosphoglycerol n C16 0 (EC 3.1.1.5), encoded by Lelliottia_amnigena_S18_bc18__testmultiplegenomes.RAST.CDS.2625.
- H2O + 1-Acyl-sn-glycero-3-phosphoglycerol (n-C14:0) <-> H+ + Tetradecanoate (n-C14:0) + Glycerophosphoglycerol in the cytosol. Lysophospholipase L1 2 acylglycerophosphoglycerol n C14 0 periplasm (EC 3.1.1.5), encoded by Lelliottia_amnigena_S18_bc18__testmultiplegenomes.RAST.CDS.2625.
- H2O + 1-Acyl-sn-glycero-3-phosphoglycerol (n-C14:1) <-> H+ + Tetradecenoate (n-C14:1) + Glycerophosphoglycerol in the cytosol. Lysophospholipase L1 2 acylglycerophosphoglycerol n C14 1 periplasm (EC 3.1.1.5), encoded by Lelliottia_amnigena_S18_bc18__testmultiplegenomes.RAST.CDS.2625.
- H2O + 1-Acyl-sn-glycero-3-phosphoglycerol (n-C16:0) <-> H+ + Hexadecanoate (n-C16:0) + Glycerophosphoglycerol in the cytosol. Lysophospholipase L1 2 acylglycerophosphoglycerol n C16 0 periplasm (EC 3.1.1.5), encoded by Lelliottia_amnigena_S18_bc18__testmultiplegenomes.RAST.CDS.2625.
- H2O + 1-Acyl-sn-glycero-3-phosphoglycerol (n-C16:1) <-> H+ + Hexadecenoate (n-C16:1) + Glycerophosphoglycerol in the cytosol. Lysophospholipase L1 2 acylglycerophosphoglycerol n C16 1 periplasm (EC 3.1.1.5), encoded by Lelliottia_amnigena_S18_bc18__testmultiplegenomes.RAST.CDS.2625.
- H2O + 1-Acyl-sn-glycero-3-phosphoglycerol (n-C18:0) <-> H+ + Octadecanoate (n-C18:0) + Glycerophosphoglycerol in the cytosol. Lysophospholipase L1 2 acylglycerophosphoglycerol n C18 0 periplasm (EC 3.1.1.5), encoded by Lelliottia_amnigena_S18_bc18__testmultiplegenomes.RAST.CDS.2625.
- H2O + 1-Acyl-sn-glycero-3-phosphoglycerol (n-C18:1) <-> H+ + Octadecenoate (n-C18:1) + Glycerophosphoglycerol in the cytosol. Lysophospholipase L1 2 acylglycerophosphoglycerol n C18 1 periplasm (EC 3.1.1.5), encoded by Lelliottia_amnigena_S18_bc18__testmultiplegenomes.RAST.CDS.2625.
- H2O + 2-Acyl-sn-glycero-3-phosphoglycerol (n-C14:0) <-> H+ + Tetradecanoate (n-C14:0) + Glycerophosphoglycerol in the cytosol. Lysophospholipase L2 2 acylglycerophosphoglycerol n C14 0 (EC 3.1.1.5), encoded by Lelliottia_amnigena_S18_bc18__testmultiplegenomes.RAST.CDS.2625.
- H2O + 2-Acyl-sn-glycero-3-phosphoglycerol (n-C16:1) <-> H+ + Hexadecenoate (n-C16:1) + Glycerophosphoglycerol in the cytosol. Lysophospholipase L2 2 acylglycerophosphoglycerol n C16 1 (EC 3.1.1.5), encoded by Lelliottia_amnigena_S18_bc18__testmultiplegenomes.RAST.CDS.2625.
- H2O + 2-Acyl-sn-glycero-3-phosphoglycerol (n-C18:0) <-> H+ + Octadecanoate (n-C18:0) + Glycerophosphoglycerol in the cytosol. Lysophospholipase L2 2 acylglycerophosphoglycerol n C18 0 (EC 3.1.1.5), encoded by Lelliottia_amnigena_S18_bc18__testmultiplegenomes.RAST.CDS.2625.
- H2O + 2-Acyl-sn-glycero-3-phosphoglycerol (n-C18:1) <-> H+ + Octadecenoate (n-C18:1) + Glycerophosphoglycerol in the cytosol. Lysophospholipase L2 2 acylglycerophosphoglycerol n C18 1 (EC 3.1.1.5), encoded by Lelliottia_amnigena_S18_bc18__testmultiplegenomes.RAST.CDS.2625.
- ATP + Octadecenoate (n-C18:1) + 2-Acyl-sn-glycero-3-phosphoethanolamine (n-C18:1) -> H+ + Diphosphate + AMP + Phosphatidylethanolamine (dioctadec-11-enoyl, n-C18:1) in the cytosol. 2 acyl glycerophospho ethanolamine acyltransferase n C18 1 (EC 2.3.1.40), encoded by Lelliottia_amnigena_S18_bc18__testmultiplegenomes.RAST.CDS.1830 or Lelliottia_amnigena_S18_bc18__testmultiplegenomes.RAST.CDS.1830.
- ATP + Octadecenoate (n-C18:1) + 2-Acyl-sn-glycero-3-phosphoglycerol (n-C18:1) -> H+ + Diphosphate + AMP + Phosphatidylglycerol (dioctadec-11-enoyl, n-C18:1) in the cytosol. 2 acyl glycerophospho glycerol acyltransferase n C18 1 (EC 2.3.1.40), encoded by Lelliottia_amnigena_S18_bc18__testmultiplegenomes.RAST.CDS.1830 or Lelliottia_amnigena_S18_bc18__testmultiplegenomes.RAST.CDS.1830.
- H2O + 2-Acyl-sn-glycero-3-phosphoethanolamine (n-C18:1) <-> H+ + Sn-Glycero-3-phosphoethanolamine + Octadecenoate (n-C18:1) in the cytosol. Lysophospholipase L2 2 acylglycerophosphoethanolamine n C18 1 (EC 3.1.1.5), encoded by Lelliottia_amnigena_S18_bc18__testmultiplegenomes.RAST.CDS.2625.
- H2O + 1-Acyl-sn-glycero-3-phosphoethanolamine (n-C14:0) <-> H+ + Sn-Glycero-3-phosphoethanolamine + Tetradecanoate (n-C14:0) in the cytosol. Lysophospholipase L1 2 acylglycerophosphoethanolamine n C14 0 periplasm (EC 3.1.1.5), encoded by Lelliottia_amnigena_S18_bc18__testmultiplegenomes.RAST.CDS.2625.
- H2O + 1-Acyl-sn-glycero-3-phosphoethanolamine (n-C14:1) <-> H+ + Sn-Glycero-3-phosphoethanolamine + Tetradecenoate (n-C14:1) in the cytosol. Lysophospholipase L1 2 acylglycerophosphoethanolamine n C14 1 periplasm (EC 3.1.1.5), encoded by Lelliottia_amnigena_S18_bc18__testmultiplegenomes.RAST.CDS.2625.
- H2O + 1-Acyl-sn-glycero-3-phosphoethanolamine (n-C16:0) <-> H+ + Hexadecanoate (n-C16:0) + Sn-Glycero-3-phosphoethanolamine in the cytosol. Lysophospholipase L1 2 acylglycerophosphoethanolamine n C16 0 periplasm (EC 3.1.1.5), encoded by Lelliottia_amnigena_S18_bc18__testmultiplegenomes.RAST.CDS.2625.
- H2O + 1-Acyl-sn-glycero-3-phosphoethanolamine (n-C16:1) <-> H+ + Sn-Glycero-3-phosphoethanolamine + Hexadecenoate (n-C16:1) in the cytosol. Lysophospholipase L1 2 acylglycerophosphoethanolamine n C16 1 periplasm (EC 3.1.1.5), encoded by Lelliottia_amnigena_S18_bc18__testmultiplegenomes.RAST.CDS.2625.
- H2O + 2-Acyl-sn-glycero-3-phosphoethanolamine (n-C14:0) <-> H+ + Sn-Glycero-3-phosphoethanolamine + Tetradecanoate (n-C14:0) in the cytosol. Lysophospholipase L2 2 acylglycerophosphoethanolamine n C14 0 (EC 3.1.1.5), encoded by Lelliottia_amnigena_S18_bc18__testmultiplegenomes.RAST.CDS.2625.
- H2O + 2-Acyl-sn-glycero-3-phosphoethanolamine (n-C16:0) <-> H+ + Hexadecanoate (n-C16:0) + Sn-Glycero-3-phosphoethanolamine in the cytosol. Lysophospholipase L2 2 acylglycerophosphoethanolamine n C16 0 (EC 3.1.1.5), encoded by Lelliottia_amnigena_S18_bc18__testmultiplegenomes.RAST.CDS.2625.
- H2O + 2-Acyl-sn-glycero-3-phosphoethanolamine (n-C16:1) <-> H+ + Sn-Glycero-3-phosphoethanolamine + Hexadecenoate (n-C16:1) in the cytosol. Lysophospholipase L2 2 acylglycerophosphoethanolamine n C16 1 (EC 3.1.1.5), encoded by Lelliottia_amnigena_S18_bc18__testmultiplegenomes.RAST.CDS.2625.
- H2O + 2-Acyl-sn-glycero-3-phosphoethanolamine (n-C18:0) <-> H+ + Sn-Glycero-3-phosphoethanolamine + Octadecanoate (n-C18:0) in the cytosol. Lysophospholipase L2 2 acylglycerophosphoethanolamine n C18 0 (EC 3.1.1.5), encoded by Lelliottia_amnigena_S18_bc18__testmultiplegenomes.RAST.CDS.2625.
- ATP + Octadecanoate (n-C18:0) + 2-Acyl-sn-glycero-3-phosphoethanolamine (n-C18:0) -> H+ + Diphosphate + AMP + Phosphatidylethanolamine (dioctadecanoyl, n-C18:0) in the cytosol. 2 acyl glycerophospho ethanolamine acyltransferase n C18 0 (EC 2.3.1.40), encoded by Lelliottia_amnigena_S18_bc18__testmultiplegenomes.RAST.CDS.1830 or Lelliottia_amnigena_S18_bc18__testmultiplegenomes.RAST.CDS.1830.
- ATP + Octadecanoate (n-C18:0) + 2-Acyl-sn-glycero-3-phosphoglycerol (n-C18:0) -> H+ + Diphosphate + AMP + Phosphatidylglycerol (dioctadecanoyl, n-C18:0) in the cytosol. 2 acyl glycerophospho glycerol acyltransferase n C18 0 (EC 2.3.1.40), encoded by Lelliottia_amnigena_S18_bc18__testmultiplegenomes.RAST.CDS.1830 or Lelliottia_amnigena_S18_bc18__testmultiplegenomes.RAST.CDS.1830.
- 2 Phosphatidylglycerol (dioctadecanoyl, n-C18:0) -> Glycerol + Cardiolipin (tetraoctadecanoyl, n-C18:0) in the cytosol. stearoyl cardiolipin synthase, encoded by unknown gene.
- H2O + 1,2-dioctadecanoyl-sn-glycerol 3-phosphate <-> H+ + Octadecanoate (n-C18:0) + 2-octadecanoyl-sn-glycerol 3-phosphate in the cytosol. Phospholipase A1 phosphatidate n C18 0 periplasm (EC 3.1.1.32), encoded by Lelliottia_amnigena_S18_bc18__testmultiplegenomes.RAST.CDS.2629.
- ATP + Hexadecenoate (n-C16:1) + 2-Acyl-sn-glycero-3-phosphoglycerol (n-C16:1) -> H+ + Diphosphate + AMP + Phosphatidylglycerol (dihexadec-9-enoyl, n-C16:1) in the cytosol. 2 acyl glycerophospho glycerol acyltransferase n C16 1 (EC 2.3.1.40), encoded by Lelliottia_amnigena_S18_bc18__testmultiplegenomes.RAST.CDS.1830 or Lelliottia_amnigena_S18_bc18__testmultiplegenomes.RAST.CDS.1830.
- ATP + CoA + Hexadecenoate (n-C16:1) -> Diphosphate + AMP + Hexadecenoyl-CoA (n-C16:1CoA) in the cytosol. fatty acid CoA ligase hexadecenoate peroxisomal, encoded by Lelliottia_amnigena_S18_bc18__testmultiplegenomes.RAST.CDS.600 or Lelliottia_amnigena_S18_bc18__testmultiplegenomes.RAST.CDS.4971 or Lelliottia_amnigena_S18_bc18__testmultiplegenomes.RAST.CDS.4972.
- ATP + Hexadecanoate (n-C16:0) + 2-Acyl-sn-glycero-3-phosphoethanolamine (n-C16:0) -> H+ + Diphosphate + AMP + Phosphatidylethanolamine (dihexadecanoyl, n-C16:0) in the cytosol. 2 acyl glycerophospho ethanolamine acyltransferase n C16 0 (EC 2.3.1.40), encoded by Lelliottia_amnigena_S18_bc18__testmultiplegenomes.RAST.CDS.1830 or Lelliottia_amnigena_S18_bc18__testmultiplegenomes.RAST.CDS.1830.
- Phosphatidylethanolamine (dihexadecanoyl, n-C16:0) + alipp <-> H+ + 2-Acyl-sn-glycero-3-phosphoethanolamine (n-C16:0) + lipp in the cytosol. apolipoprotein N acyltransferase phosphatidylethanolamine periplasm, encoded by Lelliottia_amnigena_S18_bc18__testmultiplegenomes.RAST.CDS.4144.
- ATP + Tetradecenoate (n-C14:1) + 2-Acyl-sn-glycero-3-phosphoethanolamine (n-C14:1) -> H+ + Diphosphate + AMP + Phosphatidylethanolamine (ditetradec-7-enoyl, n-C14:1) in the cytosol. 2 acyl glycerophospho ethanolamine acyltransferase n C14 1 (EC 2.3.1.40), encoded by Lelliottia_amnigena_S18_bc18__testmultiplegenomes.RAST.CDS.1830 or Lelliottia_amnigena_S18_bc18__testmultiplegenomes.RAST.CDS.1830.
- ATP + CoA + Octadecenoate (n-C18:1) -> Diphosphate + AMP + Octadecenoyl-CoA (n-C18:1CoA) in the cytosol. fatty acid CoA ligase octadecenoate, encoded by Lelliottia_amnigena_S18_bc18__testmultiplegenomes.RAST.CDS.4971 or Lelliottia_amnigena_S18_bc18__testmultiplegenomes.RAST.CDS.4972 or Lelliottia_amnigena_S18_bc18__testmultiplegenomes.RAST.CDS.600.
- Glycerol 3-phosphate + CDP-1,2-dihexadec-9-enoylglycerol <-> CMP + Phosphatidylglycerophosphate (dihexadec-9-enoyl, n-C16:1) in the cytosol. Phosphatidylglycerol synthase n C16 1 (EC 2.7.8.5), encoded by Lelliottia_amnigena_S18_bc18__testmultiplegenomes.RAST.CDS.798.
- H2O + Phosphatidylglycerophosphate (dihexadec-9-enoyl, n-C16:1) -> H+ + Phosphate + Phosphatidylglycerol (dihexadec-9-enoyl, n-C16:1) in the cytosol. phosphatidylglycerol phosphate phosphatase periplasm n C16 1 (EC 3.1.3.27), encoded by Lelliottia_amnigena_S18_bc18__testmultiplegenomes.RAST.CDS.333 or Lelliottia_amnigena_S18_bc18__testmultiplegenomes.RAST.CDS.332.
- Glycerol 3-phosphate + CDP-1,2-dioctadecanoylglycerol <-> CMP + Phosphatidylglycerophosphate (dioctadecanoyl, n-C18:0) in the cytosol. Phosphatidylglycerol synthase n C18 0 (EC 2.7.8.5), encoded by Lelliottia_amnigena_S18_bc18__testmultiplegenomes.RAST.CDS.798.
- H2O + Phosphatidylglycerophosphate (dioctadecanoyl, n-C18:0) -> H+ + Phosphate + Phosphatidylglycerol (dioctadecanoyl, n-C18:0) in the cytosol. phosphatidylglycerol phosphate phosphatase periplasm n C18 0 (EC 3.1.3.27), encoded by Lelliottia_amnigena_S18_bc18__testmultiplegenomes.RAST.CDS.332 or Lelliottia_amnigena_S18_bc18__testmultiplegenomes.RAST.CDS.333.
- H+ + Glycerol 3-phosphate + Palmitoyl-CoA (n-C16:0CoA) -> CoA + 1-hexadecanoyl-sn-glycerol 3-phosphate in the cytosol. glycerol 3 phosphate acyl coa acyltransferase 16 0 (EC 2.3.1.15), encoded by Lelliottia_amnigena_S18_bc18__testmultiplegenomes.RAST.CDS.3138 or Lelliottia_amnigena_S18_bc18__testmultiplegenomes.RAST.CDS.3139.
- Glycerol 3-phosphate + Tetradecanoyl-CoA (n-C14:0CoA) -> CoA + 1-tetradecanoyl-sn-glycerol 3-phosphate in the cytosol. myristoyl glycerol 3 phosphate O acyltransferase (EC 2.3.1.15), encoded by Lelliottia_amnigena_S18_bc18__testmultiplegenomes.RAST.CDS.3138 or Lelliottia_amnigena_S18_bc18__testmultiplegenomes.RAST.CDS.3139.
- Glycerol 3-phosphate + cdpdihpdecg <-> CMP + pgpi17 in the cytosol. isoheptadecanoyl CDPdiacylglycerol sn glycerol 3 phosphate 3 phosphatidyltransferase (EC 2.7.8.5), encoded by Lelliottia_amnigena_S18_bc18__testmultiplegenomes.RAST.CDS.798.
- H2O + pgpi17 -> H+ + Phosphate + pgi17 in the cytosol. isoheptadecanoyl Phosphatidylglycerophosphate phosphohydrolase (EC 3.1.3.27), encoded by Lelliottia_amnigena_S18_bc18__testmultiplegenomes.RAST.CDS.333 or Lelliottia_amnigena_S18_bc18__testmultiplegenomes.RAST.CDS.332.
- Glycerol 3-phosphate + cdpdaihpdecg <-> CMP + pgpai17 in the cytosol. anteisoheptadecanoyl CDPdiacylglycerol sn glycerol 3 phosphate 3 phosphatidyltransferase (EC 2.7.8.5), encoded by Lelliottia_amnigena_S18_bc18__testmultiplegenomes.RAST.CDS.798.
- H2O + pgpai17 -> H+ + Phosphate + pgai17 in the cytosol. anteisoheptadecanoyl Phosphatidylglycerophosphate phosphohydrolase (EC 3.1.3.27), encoded by Lelliottia_amnigena_S18_bc18__testmultiplegenomes.RAST.CDS.333 or Lelliottia_amnigena_S18_bc18__testmultiplegenomes.RAST.CDS.332.
- Glycerol 3-phosphate + cdpditdecg <-> CMP + pgpi14 in the cytosol. isotetradecanoyl CDPdiacylglycerol sn glycerol 3 phosphate 3 phosphatidyltransferase (EC 2.7.8.5), encoded by Lelliottia_amnigena_S18_bc18__testmultiplegenomes.RAST.CDS.798.
- H2O + pgpi14 -> H+ + Phosphate + pgi14 in the cytosol. isotetradecanoyl Phosphatidylglycerophosphate phosphohydrolase (EC 3.1.3.27), encoded by Lelliottia_amnigena_S18_bc18__testmultiplegenomes.RAST.CDS.332 or Lelliottia_amnigena_S18_bc18__testmultiplegenomes.RAST.CDS.333.
- Glycerol 3-phosphate + cdpdipdecg <-> CMP + pgpi15 in the cytosol. isopentadecanoyl CDPdiacylglycerol sn glycerol 3 phosphate 3 phosphatidyltransferase (EC 2.7.8.5), encoded by Lelliottia_amnigena_S18_bc18__testmultiplegenomes.RAST.CDS.798.
- H2O + pgpi15 -> H+ + Phosphate + pgi15 in the cytosol. isopentadecanoyl Phosphatidylglycerophosphate phosphohydrolase (EC 3.1.3.27), encoded by Lelliottia_amnigena_S18_bc18__testmultiplegenomes.RAST.CDS.332 or Lelliottia_amnigena_S18_bc18__testmultiplegenomes.RAST.CDS.333.
- Glycerol 3-phosphate + cdpdaipdecg <-> CMP + pgpai15 in the cytosol. anteisopentadecanoyl CDPdiacylglycerol sn glycerol 3 phosphate 3 phosphatidyltransferase (EC 2.7.8.5), encoded by Lelliottia_amnigena_S18_bc18__testmultiplegenomes.RAST.CDS.798.
- H2O + pgpai15 -> H+ + Phosphate + pgai15 in the cytosol. anteisopentadecanoyl Phosphatidylglycerophosphate phosphohydrolase (EC 3.1.3.27), encoded by Lelliottia_amnigena_S18_bc18__testmultiplegenomes.RAST.CDS.333 or Lelliottia_amnigena_S18_bc18__testmultiplegenomes.RAST.CDS.332.
- Glycerol 3-phosphate + cdpdihdecg <-> CMP + pgpi16 in the cytosol. isohexadecanoyl CDPdiacylglycerol sn glycerol 3 phosphate 3 phosphatidyltransferase (EC 2.7.8.5), encoded by Lelliottia_amnigena_S18_bc18__testmultiplegenomes.RAST.CDS.798.
- H2O + pgpi16 -> H+ + Phosphate + pgi16 in the cytosol. isohexadecanoyl Phosphatidylglycerophosphate phosphohydrolase (EC 3.1.3.27), encoded by Lelliottia_amnigena_S18_bc18__testmultiplegenomes.RAST.CDS.333 or Lelliottia_amnigena_S18_bc18__testmultiplegenomes.RAST.CDS.332.
- L-Homocysteine + L-Serine <-> H2O + L-Cystathionine in the cytosol. L Serine hydro lyase adding homocysteine (EC 4.2.1.22), encoded by Lelliottia_amnigena_S18_bc18__testmultiplegenomes.RAST.CDS.4859.
- H2O + L-Cystathionine -> Ammonium + Pyruvate + L-Homocysteine in the cytosol. Cystathionine L homocysteine lyase deaminating (EC 4.4.1.8), encoded by Lelliottia_amnigena_S18_bc18__testmultiplegenomes.RAST.CDS.2025 or Lelliottia_amnigena_S18_bc18__testmultiplegenomes.RAST.CDS.2026.
- L-Serine + CDP-1,2-didodecanoylglycerol -> 2 H+ + CMP + Phosphatidylserine (didodecanoyl, n-C12:0) in the cytosol. Phosphatidylserine syntase n C12 0 (EC 2.7.8.8), encoded by Lelliottia_amnigena_S18_bc18__testmultiplegenomes.RAST.CDS.1525.
- 2 H+ + Phosphatidylserine (didodecanoyl, n-C12:0) -> CO2 + Phosphatidylethanolamine (didodecanoyl, n-C12:0) in the cytosol. Phosphatidylserine decarboxylase n C12 0 (EC 4.1.1.65), encoded by Lelliottia_amnigena_S18_bc18__testmultiplegenomes.RAST.CDS.3266.
- L-Serine + CDP-1,2-ditetradecanoylglycerol -> 2 H+ + CMP + Phosphatidylserine (ditetradecanoyl, n-C14:0) in the cytosol. Phosphatidylserine syntase n C14 0 (EC 2.7.8.8), encoded by Lelliottia_amnigena_S18_bc18__testmultiplegenomes.RAST.CDS.1525.
- 2 H+ + Phosphatidylserine (ditetradecanoyl, n-C14:0) -> CO2 + Phosphatidylethanolamine (ditetradecanoyl, n-C14:0) in the cytosol. Phosphatidylserine decarboxylase n C14 0 (EC 4.1.1.65), encoded by Lelliottia_amnigena_S18_bc18__testmultiplegenomes.RAST.CDS.3266.
- L-Serine + CDP-1,2-ditetradec-7-enoylglycerol -> 2 H+ + CMP + Phosphatidylserine (ditetradec-7-enoyl, n-C14:1) in the cytosol. Phosphatidylserine syntase n C14 1 (EC 2.7.8.8), encoded by Lelliottia_amnigena_S18_bc18__testmultiplegenomes.RAST.CDS.1525.
- 2 H+ + Phosphatidylserine (ditetradec-7-enoyl, n-C14:1) -> CO2 + Phosphatidylethanolamine (ditetradec-7-enoyl, n-C14:1) in the cytosol. Phosphatidylserine decarboxylase n C14 1 (EC 4.1.1.65), encoded by Lelliottia_amnigena_S18_bc18__testmultiplegenomes.RAST.CDS.3266.
- L-Serine + CDP-1,2-dihexadecanoylglycerol -> 2 H+ + CMP + Phosphatidylserine (dihexadecanoyl, n-C16:0) in the cytosol. Phosphatidylserine syntase n C16 0 (EC 2.7.8.8), encoded by Lelliottia_amnigena_S18_bc18__testmultiplegenomes.RAST.CDS.1525.
- 2 H+ + Phosphatidylserine (dihexadecanoyl, n-C16:0) -> CO2 + Phosphatidylethanolamine (dihexadecanoyl, n-C16:0) in the cytosol. Phosphatidylserine decarboxylase n C16 0 (EC 4.1.1.65), encoded by Lelliottia_amnigena_S18_bc18__testmultiplegenomes.RAST.CDS.3266.
- L-Serine + CDP-1,2-dihexadec-9-enoylglycerol -> 2 H+ + CMP + Phosphatidylserine (dihexadec-9-enoyl, n-C16:1) in the cytosol. Phosphatidylserine syntase n C16 1 (EC 2.7.8.8), encoded by Lelliottia_amnigena_S18_bc18__testmultiplegenomes.RAST.CDS.1525.
- 2 H+ + Phosphatidylserine (dihexadec-9-enoyl, n-C16:1) -> CO2 + Phosphatidylethanolamine (dihexadec-9enoyl, n-C16:1) in the cytosol. Phosphatidylserine decarboxylase n C16 1 (EC 4.1.1.65), encoded by Lelliottia_amnigena_S18_bc18__testmultiplegenomes.RAST.CDS.3266.
- L-Serine + CDP-1,2-dioctadecanoylglycerol -> 2 H+ + CMP + Phosphatidylserine (dioctadecanoyl, n-C18:0) in the cytosol. Phosphatidylserine syntase n C18 0 (EC 2.7.8.8), encoded by Lelliottia_amnigena_S18_bc18__testmultiplegenomes.RAST.CDS.1525.
- 2 H+ + Phosphatidylserine (dioctadecanoyl, n-C18:0) -> CO2 + Phosphatidylethanolamine (dioctadecanoyl, n-C18:0) in the cytosol. Phosphatidylserine decarboxylase n C18 0 (EC 4.1.1.65), encoded by Lelliottia_amnigena_S18_bc18__testmultiplegenomes.RAST.CDS.3266.
- L-Serine + cdpdihpdecg -> 2 H+ + CMP + psi17 in the cytosol. isoheptadecanoyl CDPdiacylglycerol serine O phosphatidyltransferase (EC 2.7.8.8), encoded by Lelliottia_amnigena_S18_bc18__testmultiplegenomes.RAST.CDS.1525.
- 2 H+ + psi17 -> CO2 + pei17 in the cytosol. isoheptadecanoyl phosphatidylserine decarboxylase (EC 4.1.1.65), encoded by Lelliottia_amnigena_S18_bc18__testmultiplegenomes.RAST.CDS.3266.
- L-Serine + cdpdaihpdecg -> 2 H+ + CMP + psai17 in the cytosol. anteisoheptadecanoyl CDPdiacylglycerol serine O phosphatidyltransferase (EC 2.7.8.8), encoded by Lelliottia_amnigena_S18_bc18__testmultiplegenomes.RAST.CDS.1525.
- 2 H+ + psai17 -> CO2 + peai17 in the cytosol. anteisoheptadecanoyl phosphatidylserine decarboxylase (EC 4.1.1.65), encoded by Lelliottia_amnigena_S18_bc18__testmultiplegenomes.RAST.CDS.3266.
- L-Serine + cdpditdecg -> 2 H+ + CMP + psi14 in the cytosol. isotetradecanoyl CDPdiacylglycerol serine O phosphatidyltransferase (EC 2.7.8.8), encoded by Lelliottia_amnigena_S18_bc18__testmultiplegenomes.RAST.CDS.1525.
- 2 H+ + psi14 -> CO2 + pei14 in the cytosol. isotetradecanoyl phosphatidylserine decarboxylase (EC 4.1.1.65), encoded by Lelliottia_amnigena_S18_bc18__testmultiplegenomes.RAST.CDS.3266.
- L-Serine + cdpdipdecg -> 2 H+ + CMP + psi15 in the cytosol. isopentadecanoyl CDPdiacylglycerol serine O phosphatidyltransferase (EC 2.7.8.8), encoded by Lelliottia_amnigena_S18_bc18__testmultiplegenomes.RAST.CDS.1525.
- 2 H+ + psi15 -> CO2 + pei15 in the cytosol. isopentadecanoyl phosphatidylserine decarboxylase (EC 4.1.1.65), encoded by Lelliottia_amnigena_S18_bc18__testmultiplegenomes.RAST.CDS.3266.
- L-Serine + cdpdaipdecg -> 2 H+ + CMP + psai15 in the cytosol. anteisopentadecanoyl CDPdiacylglycerol serine O phosphatidyltransferase (EC 2.7.8.8), encoded by Lelliottia_amnigena_S18_bc18__testmultiplegenomes.RAST.CDS.1525.
- 2 H+ + psai15 -> CO2 + peai15 in the cytosol. anteisopentadecanoyl phosphatidylserine decarboxylase (EC 4.1.1.65), encoded by Lelliottia_amnigena_S18_bc18__testmultiplegenomes.RAST.CDS.3266.
- L-Serine + cdpdihdecg -> 2 H+ + CMP + psi16 in the cytosol. isohexadecanoyl CDPdiacylglycerol serine O phosphatidyltransferase (EC 2.7.8.8), encoded by Lelliottia_amnigena_S18_bc18__testmultiplegenomes.RAST.CDS.1525.
- 2 H+ + psi16 -> CO2 + pei16 in the cytosol. isohexadecanoyl phosphatidylserine decarboxylase (EC 4.1.1.65), encoded by Lelliottia_amnigena_S18_bc18__testmultiplegenomes.RAST.CDS.3266.
- CTP + 1,2-ditetradecanoyl-sn-glycerol 3-phosphate -> H+ + Diphosphate + CDP-1,2-ditetradecanoylglycerol in the cytosol. CDP diacylglycerol synthetase n C14 0 (EC 2.7.7.41), encoded by Lelliottia_amnigena_S18_bc18__testmultiplegenomes.RAST.CDS.3697.
- H2O + CDP-1,2-ditetradecanoylglycerol -> H+ + CMP + 1,2-ditetradecanoyl-sn-glycerol 3-phosphate in the cytosol. CDP Diacylglycerol pyrophostatase n C14 0 (EC 3.6.1.26), encoded by Lelliottia_amnigena_S18_bc18__testmultiplegenomes.RAST.CDS.2718.
- H2O + Tetradecanoyl-CoA (n-C14:0CoA) -> H+ + CoA + Tetradecanoate (n-C14:0) in the cytosol. myristoyl CoA hydrolase (EC 3.1.2.2), encoded by Lelliottia_amnigena_S18_bc18__testmultiplegenomes.RAST.CDS.3873.
- O2 + Reduced FMN + Taurine -> H2O + H+ + FMN + Sulfite + Aminoacetaldehyde in the cytosol. RXN0 6973c (EC 1.14.14.5), encoded by Lelliottia_amnigena_S18_bc18__testmultiplegenomes.RAST.CDS.4452.
- NADP+ + prodthl <-> H+ + NADPH + prodslfd in the cytosol. protein dithiol NADP plus oxidoreductase (EC 1.8.1.8), encoded by Lelliottia_amnigena_S18_bc18__testmultiplegenomes.RAST.CDS.3238.
- 2 GTP -> 2 H+ + 2 Diphosphate + cdiGMP in the cytosol. GTP GTP guanylyltransferase (EC 2.7.7.65), encoded by Lelliottia_amnigena_S18_bc18__testmultiplegenomes.RAST.CDS.4693 or Lelliottia_amnigena_S18_bc18__testmultiplegenomes.RAST.CDS.4694.
- H2O + cdiGMP <-> H+ + 5'-Phosphoguanylyl(3'->5')guanosine in the cytosol. cyclic bis3 5diguanylate 3 guanylylhydrolase (EC 3.1.4.52), encoded by Lelliottia_amnigena_S18_bc18__testmultiplegenomes.RAST.CDS.2561 or (Lelliottia_amnigena_S18_bc18__testmultiplegenomes.RAST.CDS.610 or Lelliottia_amnigena_S18_bc18__testmultiplegenomes.RAST.CDS.611) or Lelliottia_amnigena_S18_bc18__testmultiplegenomes.RAST.CDS.2572 or Lelliottia_amnigena_S18_bc18__testmultiplegenomes.RAST.CDS.1367 or (Lelliottia_amnigena_S18_bc18__testmultiplegenomes.RAST.CDS.321 or Lelliottia_amnigena_S18_bc18__testmultiplegenomes.RAST.CDS.320) or Lelliottia_amnigena_S18_bc18__testmultiplegenomes.RAST.CDS.3162.
- (R)-3-hydroxy-cis-dodec-5-enoyl-[acyl-carrier protein] <-> H2O + Trans-3-cis-5-dodecenoyl-[acyl-carrier protein] in the cytosol. 3 hydroxyacyl acyl carrier protein dehydratase n C12 1 (EC 4.2.1.61), encoded by Lelliottia_amnigena_S18_bc18__testmultiplegenomes.RAST.CDS.4466 or Lelliottia_amnigena_S18_bc18__testmultiplegenomes.RAST.CDS.3702.
- (R)-3-hydroxy-cis-myristol-7-eoyl-[acyl-carrier protein] <-> H2O + Trans-3-cis-7-myristoleoyl-[acyl-carrier protein] in the cytosol. 3 hydroxyacyl acyl carrier protein dehydratase n C14 1 (EC 4.2.1.61), encoded by Lelliottia_amnigena_S18_bc18__testmultiplegenomes.RAST.CDS.3702 or Lelliottia_amnigena_S18_bc18__testmultiplegenomes.RAST.CDS.4466.
- (R)-3-hydroxy-cis-palm-9-eoyl-[acyl-carrier protein] <-> H2O + Trans-3-cis-9-palmitoleoyl-[acyl-carrier protein] in the cytosol. 3 hydroxyacyl acyl carrier protein dehydratase n C16 1 (EC 4.2.1.61), encoded by Lelliottia_amnigena_S18_bc18__testmultiplegenomes.RAST.CDS.4466.
- (R)-3-hydroxy-cis-vacc-11-enoyl-[acyl-carrier protein] <-> H2O + Trans-3-cis-11-vacceoyl-[acyl-carrier protein] in the cytosol. 3 hydroxyacyl acyl carrier protein dehydratase n C18 1 (EC 4.2.1.61), encoded by Lelliottia_amnigena_S18_bc18__testmultiplegenomes.RAST.CDS.4466.
- (3R)-3-Hydroxyacyl-[acyl-carrier protein] <-> H2O + But-2-enoyl-[acyl-carrier protein] in the cytosol. 3 hydroxyacyl acyl carrier protein dehydratase n C4 0 (EC 4.2.1.58), encoded by Lelliottia_amnigena_S18_bc18__testmultiplegenomes.RAST.CDS.4466.
- UDP-N-acetyl-D-mannosaminouronate + Undecaprenyl diphospho N-acetyl-glucosamine <-> UDP + Undecaprenyl-diphospho-N-acetylglucosamine-N-acetylmannosaminuronate in the cytosol. UDP N acetyl D mannosaminuronic acid transferase, encoded by Lelliottia_amnigena_S18_bc18__testmultiplegenomes.RAST.CDS.2650.
- H2O + N-Acetyl-D-glucosamine(anhydrous)N-Acetylmuramyl-tripeptide <-> L-alanine-D-glutamate-meso-2,6-diaminoheptanedioate + N-Acetyl-D-glucosamine(anhydrous)N-Acetylmuramic acid in the cytosol. N Acetyl D glucosamineanhydrousN Acetylmuramyl tripeptide amidase periplasm, encoded by (Lelliottia_amnigena_S18_bc18__testmultiplegenomes.RAST.CDS.3628 or Lelliottia_amnigena_S18_bc18__testmultiplegenomes.RAST.CDS.4358) or (Lelliottia_amnigena_S18_bc18__testmultiplegenomes.RAST.CDS.1810 or Lelliottia_amnigena_S18_bc18__testmultiplegenomes.RAST.CDS.1394 or Lelliottia_amnigena_S18_bc18__testmultiplegenomes.RAST.CDS.3274 or Lelliottia_amnigena_S18_bc18__testmultiplegenomes.RAST.CDS.4358).
- H2O + 1,6-anhydrous-N-Acetylmuramyl-tripeptide <-> L-alanine-D-glutamate-meso-2,6-diaminoheptanedioate + 1,6-anhydrous-N-Acetylmuramate in the cytosol. anhydrous N Acetylmuramyl tripeptide amidase, encoded by (Lelliottia_amnigena_S18_bc18__testmultiplegenomes.RAST.CDS.4358 or Lelliottia_amnigena_S18_bc18__testmultiplegenomes.RAST.CDS.3628) or (Lelliottia_amnigena_S18_bc18__testmultiplegenomes.RAST.CDS.1810 or Lelliottia_amnigena_S18_bc18__testmultiplegenomes.RAST.CDS.1394 or Lelliottia_amnigena_S18_bc18__testmultiplegenomes.RAST.CDS.4358 or Lelliottia_amnigena_S18_bc18__testmultiplegenomes.RAST.CDS.3274).
- H2O + 1,6-anhydrous-N-Acetylmuramyl-tetrapeptide <-> 1,6-anhydrous-N-Acetylmuramate + L-alanine-D-glutamate-meso-2,6-diaminoheptanedioate-D-alanine in the cytosol. anhydrous N Acetylmuramyl tetrapeptide amidase, encoded by (Lelliottia_amnigena_S18_bc18__testmultiplegenomes.RAST.CDS.3628 or Lelliottia_amnigena_S18_bc18__testmultiplegenomes.RAST.CDS.4358) or (Lelliottia_amnigena_S18_bc18__testmultiplegenomes.RAST.CDS.4358 or Lelliottia_amnigena_S18_bc18__testmultiplegenomes.RAST.CDS.3274 or Lelliottia_amnigena_S18_bc18__testmultiplegenomes.RAST.CDS.1810 or Lelliottia_amnigena_S18_bc18__testmultiplegenomes.RAST.CDS.1394).
- ATP + UDP-N-acetylmuramate + L-alanine-D-glutamate-meso-2,6-diaminoheptanedioate-D-alanine -> H+ + ADP + Phosphate + UDP-N-acetylmuramoyl-L-alanyl-D-gamma-glutamyl-meso-2,6-diaminopimelate-D-alanine in the cytosol. UDP N acetylmuramate L alanyl gamma D glutamyl meso diaminopimelate D alanine ligase, encoded by Lelliottia_amnigena_S18_bc18__testmultiplegenomes.RAST.CDS.3345.
- H2O + UDP-N-acetylmuramoyl-L-alanyl-D-gamma-glutamyl-meso-2,6-diaminopimelate-D-alanine <-> D-Alanine + UDP-N-acetylmuramoyl-L-alanyl-D-gamma-glutamyl-meso-2,6-diaminopimelate in the cytosol. UDP N acetylmuramoyl L alanyl D gamma glutamyl meso 2 6 diaminopimelate D alanine L D carboxypeptidase, encoded by Lelliottia_amnigena_S18_bc18__testmultiplegenomes.RAST.CDS.575 or Lelliottia_amnigena_S18_bc18__testmultiplegenomes.RAST.CDS.577 or Lelliottia_amnigena_S18_bc18__testmultiplegenomes.RAST.CDS.576.
- H2O + Two disacharide linked murein units, pentapeptide crosslinked tetrapeptide (A2pm->D-ala) (middle of chain) <-> D-Alanine + Two disacharide linked murein units, tetrapeptide corsslinked tetrapeptide (A2pm->D-ala) (middle of chain) in the cytosol. murein D D carboxypeptidase murein5px4p periplasm (EC 3.4.16.4), encoded by Lelliottia_amnigena_S18_bc18__testmultiplegenomes.RAST.CDS.988 or Lelliottia_amnigena_S18_bc18__testmultiplegenomes.RAST.CDS.2210 or Lelliottia_amnigena_S18_bc18__testmultiplegenomes.RAST.CDS.4322 or Lelliottia_amnigena_S18_bc18__testmultiplegenomes.RAST.CDS.4124 or Lelliottia_amnigena_S18_bc18__testmultiplegenomes.RAST.CDS.4123 or Lelliottia_amnigena_S18_bc18__testmultiplegenomes.RAST.CDS.987.
- H2O + Two linked disacharide pentapeptide and tetrapeptide murein units (uncrosslinked, middle of chain) <-> D-Alanine + Two linked disacharide tetrapeptide murein units (uncrosslinked, middle of chain) in the cytosol. murein D D carboxypeptidase murein5p4p periplasm (EC 3.4.16.4), encoded by Lelliottia_amnigena_S18_bc18__testmultiplegenomes.RAST.CDS.4322 or Lelliottia_amnigena_S18_bc18__testmultiplegenomes.RAST.CDS.4124 or Lelliottia_amnigena_S18_bc18__testmultiplegenomes.RAST.CDS.2210 or Lelliottia_amnigena_S18_bc18__testmultiplegenomes.RAST.CDS.988 or Lelliottia_amnigena_S18_bc18__testmultiplegenomes.RAST.CDS.987 or Lelliottia_amnigena_S18_bc18__testmultiplegenomes.RAST.CDS.4123.
- ATP + H2O + 1,6-anhydrous-N-Acetylmuramate -> ADP + N-acetylmuramate 6-phosphate in the cytosol. 1 6 anhydrous N Acetylmuramate kinase, encoded by Lelliottia_amnigena_S18_bc18__testmultiplegenomes.RAST.CDS.4912.
- H2O + NAD+ + 5-amino-1-(5-phospho-D-ribosyl)imidazole <-> 4 H+ + NADH + 2 Formate + 4-Amino-2-methyl-5-phosphomethylpyrimidine in the cytosol. 4 amino 2 methyl 5 phosphomethylpyrimidine synthetase, encoded by Lelliottia_amnigena_S18_bc18__testmultiplegenomes.RAST.CDS.3095 or Lelliottia_amnigena_S18_bc18__testmultiplegenomes.RAST.CDS.3094 or Lelliottia_amnigena_S18_bc18__testmultiplegenomes.RAST.CDS.3096.
- H2O + P1,P5-Bis(5'-adenosyl) pentaphosphate <-> ATP + ADP in the cytosol. P1 P5 bis5 adenosylpentaphosphate nucleotidohydrolase ATP forming (EC 3.6.1.61), encoded by Lelliottia_amnigena_S18_bc18__testmultiplegenomes.RAST.CDS.3564.
- H+ + 2 Reduced glutathione + Arsenate <-> H2O + Oxidized glutathione + Arsenite in the cytosol. arsenate reductase, encoded by Lelliottia_amnigena_S18_bc18__testmultiplegenomes.RAST.CDS.4587.
- NADP+ + L-Allo-threonine <-> H+ + NADPH + L-2-Amino-3-oxobutanoate in the cytosol. L allo threonine dehydrogenase, encoded by Lelliottia_amnigena_S18_bc18__testmultiplegenomes.RAST.CDS.5194.
- H+ + NADH + D-biotin d-sulfoxide -> H2O + NAD+ + Biotin in the cytosol. Biotin sulfoxide reductase, encoded by Lelliottia_amnigena_S18_bc18__testmultiplegenomes.RAST.CDS.3054 or Lelliottia_amnigena_S18_bc18__testmultiplegenomes.RAST.CDS.3054 or Lelliottia_amnigena_S18_bc18__testmultiplegenomes.RAST.CDS.3054.
- ATP + 1,2-Diacyl-sn-glycerol (didodecanoyl, n-C12:0) -> ADP + 1,2-didodecanoyl-sn-glycerol 3-phosphate in the cytosol. diacylglycerol kinase n C12 0 (EC 2.7.1.107), encoded by Lelliottia_amnigena_S18_bc18__testmultiplegenomes.RAST.CDS.3140.
- CTP + 1,2-didodecanoyl-sn-glycerol 3-phosphate -> H+ + Diphosphate + CDP-1,2-didodecanoylglycerol in the cytosol. CDP diacylglycerol synthetase n C12 0 (EC 2.7.7.41), encoded by Lelliottia_amnigena_S18_bc18__testmultiplegenomes.RAST.CDS.3697.